EMBL GEMs Limimonas halophila DSM 25584: Oxidative Phosphorylation
Organism: Limimonas halophila DSM 25584
16 reactions and 20 genes.
The model file names no subsystems; reactions are grouped by the subsystem or pathway that their identifiers have in BiGG, VMH, KEGG or MetaCyc, so a group may be only a fragment of its pathway.

- 2 H+ [cytosol] + 0.5 O2 [cytosol] + Ubiquinol-8 [cytosol] -> H2O [cytosol] + Ubiquinone-8 [cytosol] + 2 H+ [periplasm]. Cytochrome oxidase bd (ubiquinol-8: 2 protons) (periplasm), encoded by WP_090022206.1 and WP_090022211.1.
- Ubiquinone-8 [cytosol] + D-Glucose [periplasm] + H2O [periplasm] -> Ubiquinol-8 [cytosol] + D-Gluconate [periplasm] + H+ [periplasm]. Glucose dehydrogenase (ubiquinone-8 as acceptor) (periplasm), encoded by WP_090019780.1.
- L-Lactate + Ubiquinone-8 -> Pyruvate + Ubiquinol-8 in the cytosol. L-Lactate dehydrogenase (ubiquinone) (EC 1.1.2.3), encoded by WP_090020394.1 and WP_090020397.1 and WP_090020399.1.
- H+ + Nicotinamide adenine dinucleotide phosphate - reduced + Ubiquinone-8 -> Nicotinamide adenine dinucleotide phosphate + Ubiquinol-8 in the cytosol. NADPH Quinone Reductase (Ubiquinone-8), encoded by WP_090020420.1.
- Nicotinamide adenine dinucleotide + Nicotinamide adenine dinucleotide phosphate - reduced -> Nicotinamide adenine dinucleotide - reduced + Nicotinamide adenine dinucleotide phosphate in the cytosol. NAD transhydrogenase (EC 1.6.1.3), encoded by (WP_090018363.1 and WP_090018365.1) or (WP_090018364.1 and WP_090018365.1).
- 2 H+ [cytosol] + Nitrate [cytosol] + Ubiquinol-8 [cytosol] -> H2O [cytosol] + Nitrite [cytosol] + Ubiquinone-8 [cytosol] + 2 H+ [extracellular space]. Nitrate reductase (Ubiquinol-8), encoded by WP_090018890.1 and WP_090018891.1 and WP_090018892.1 and WP_090018893.1.
- 2 H+ [cytosol] + Nitrate [cytosol] + Ubiquinol-8 [cytosol] -> H2O [cytosol] + Nitrite [cytosol] + Ubiquinone-8 [cytosol] + 2 H+ [periplasm]. Nitrate reductase (Ubiquinol-8) (periplasm), encoded by WP_090018890.1 and WP_090018891.1 and WP_090018892.1 and WP_090018893.1.
- H+ + Nicotinamide adenine dinucleotide phosphate - reduced + Ubiquinone -> Nicotinamide adenine dinucleotide phosphate + Ubiquinol in the cytosol. QRr, encoded by WP_090018075.1.
- Nicotinamide adenine dinucleotide - reduced [cytosol] + Nicotinamide adenine dinucleotide phosphate [cytosol] + 2 H+ [extracellular space] -> 2 H+ [cytosol] + Nicotinamide adenine dinucleotide [cytosol] + Nicotinamide adenine dinucleotide phosphate - reduced [cytosol]. NAD(P) transhydrogenase (EC 1.6.1.1), encoded by WP_090018363.1 and WP_090018365.1.
- Nicotinamide adenine dinucleotide - reduced [cytosol] + Nicotinamide adenine dinucleotide phosphate [cytosol] + 2 H+ [periplasm] -> 2 H+ [cytosol] + Nicotinamide adenine dinucleotide [cytosol] + Nicotinamide adenine dinucleotide phosphate - reduced [cytosol]. NAD(P) transhydrogenase (periplasm) (EC 1.6.1.1), encoded by WP_090018363.1 and WP_090018365.1.
- H+ + Nicotinamide adenine dinucleotide phosphate - reduced + Oxidized thioredoxin -> Nicotinamide adenine dinucleotide phosphate + Reduced thioredoxin in the cytosol. Thioredoxin reductase (NADPH) (EC 1.8.1.9), encoded by WP_090018122.1 or WP_090019798.1 or WP_090021385.1 or (WP_090018122.1 and WP_090019798.1) or (WP_090018122.1 and WP_090021451.1).
- L-Lactate + Menaquinone 8 -> Menaquinol 8 + Pyruvate in the cytosol. L-Lactate dehydrogenase (menaquinone) (EC 1.1.2.3), encoded by WP_090020394.1 and WP_090020397.1 and WP_090020399.1.
- 2 H+ [cytosol] + Menaquinol 8 [cytosol] + Nitrate [cytosol] -> H2O [cytosol] + Menaquinone 8 [cytosol] + Nitrite [cytosol] + 2 H+ [extracellular space]. Nitrate reductase (Menaquinol-8), encoded by WP_090018890.1 and WP_090018891.1 and WP_090018892.1 and WP_090018893.1.
- H+ + Menaquinone 8 + Nicotinamide adenine dinucleotide - reduced -> Menaquinol 8 + Nicotinamide adenine dinucleotide in the cytosol. NADH dehydrogenase (menaquinone-8 & 0 protons), encoded by WP_090018236.1.
- 2 H+ [cytosol] + Menaquinol 8 [cytosol] + Nitrate [cytosol] -> H2O [cytosol] + Menaquinone 8 [cytosol] + Nitrite [cytosol] + 2 H+ [periplasm]. Nitrate reductase (Menaquinol-8) (periplasm), encoded by WP_090018890.1 and WP_090018891.1 and WP_090018892.1 and WP_090018893.1.
- H+ + Menaquinone 8 + Nicotinamide adenine dinucleotide phosphate - reduced -> Menaquinol 8 + Nicotinamide adenine dinucleotide phosphate in the cytosol. NADPH Quinone Reductase (Menaquinone-8), encoded by WP_090018236.1.